Heme O biosynthesis in Flagellimonas eckloniae

Class: Porphyrin-containing compound metabolism. Proteins placed by automatic annotation (unreviewed entries).

Sub-pathway: heme O from protoheme
Step 1 of 1: heme o synthase (EC 2.5.1.141). Genes: ctaB (AAY42_09040, A0A0Q0WX14)
  heme b + (2E,6E)-farnesyl diphosphate + H2O = Fe(II)-heme o + diphosphate [RHEA:28070]
